Oryza sativa Japonica Group (part 2 of 2)

GT2 (52): OsCslD2 (Os06g0111800) [BAA93027.1]; Os10g0467800 [AAK27814.1]; Os10g0343400 [AAK91320.1]; Os10g0406400 [DAA01755.1]; Os01g0750300 [BAD87094.1]; β-1,3-1,4-glucan synthase (Os07g0552800) [AAL25132.1]; Os03g0377700 [AAL82530.1]; Os03g0169500 [AAL84294.1]; Os04g0429600 [CAD41008.3]; Os04g0429500 [BAF14725.1]; Os01g0766900 [BAC10759.1]; Os10g0341700 [AAN01252.1]; Os07g0630900 (CslA7) [BAC79726.1]; Os03g0821800 [AAO18453.1]; P0474G09.17 (Os07g0124750) [BAC56816.1]; Os03g0837100 [AAO41140.1]; Os07g0208500 [BAC57282.1]; Os10g0341700 (OsCslH1) (fragment) [BAT10412.1]; β-1,3-1,4-glucan synthase-like (Os07g0551700) [BAC65371.1]; β-1,3-1,4-glucan synthase-like (Os07g0551500) [BAC80027.1]; UDP-Glc: β-1,3-1,4-glucan synthase (CslF6;Os08g0160500) [BAC66734.1]; P0410E11.17 (Os08g0345500) [BAC75436.1]; Os03g0808100 [AAP21426.1]; Os10g0578200 [AAP55168.1]; Os07g0252400 [BAC84511.1]; β-1,3-1,4-glucan synthase-like (Os07g0553400) [BAC83322.1]; β-1,3-1,4-glucan synthase (P0013G11.2) [BAC83318.1]; β-1,3-1,4-glucan synthase (Os07g0553300) [BAC83321.1]; Os08g0253800 [BAC98512.1]; β-1,4-mannan synthase / glucomannan synthase (CslA1;Os02g0192500) [DAA01743.1]; Os08g0434500 [BAD10623.1]; Os02g0725300 [BAF09897.1]; Oj1118_g046 (Os02g0744500) [BAD15538.1]; Os05g0510800 [AAT44138.1]; Os07g0424400 [BAD30574.1]; Os05g0176100 [AAT77342.1]; Os09g0422500 [BAD33412.1]; Os09g0478100 (OsCslE1) [BAD33978.1]; Os09g0428000 (CslC2) [BAD34098.1]; Os09g0478200 [BAD33980.1]; P0457B11.25 or P0486H12.12 [BAD32845.1]; Os03g0770800 [AAT85054.1]; Os06g0230100 [BAD37274.1]; Os06g0625700 [BAD37742.1]; Os09g0572500 [BAD46620.1]; Os06g0336500 [BAD61907.1]; Os03g0824400 [BAF13665.1]; Os12g0555600 (fragment) [BAF30018.1]; OSNPB_090439100 (Os09g0439100) (fragment) [BAT08272.1]; OSNPB_090478000 (Os09g0478000) (fragment) [BAT08613.1]; OSNPB_060213551 (Os06g0213551) (fragment) [BAS96759.1]; OSNPB_120477200 (Os12g0477200) (fragment) [BAT17117.1]
GT4 (26): sucrose-phosphate synthase (Sps1) [BAA08304.1]; sucrose synthase 1 (Os06g0194900) [AAL31375.1]; sucrose synthase 3 (SS3;Os07g0616800) [AAC41682.1]; sucrose synthase 2 (Os03g0401300) [AAK52129.1]; Os01g0653200 [BAD68686.1]; Os04g0249500 or Os04g0309600 [CAD37125.1]; OJ1001_C01.9 (Os07g0270950) [BAC10070.1]; Os04g0416900 [CAD40929.1]; Os01g0262600 [BAD81244.1]; Os03g0265100 [AAP06834.1]; Os03g0268300 [AAP06909.1]; Os04g0589600 [CAE04858.1]; Os07g0100300 [BAC84590.1]; Os08g0301500 [BAC92378.1]; Os02g0831500 [BAD23005.1]; Os02g0184400 [BAD25068.1]; Os02g0539100 [BAD28837.1]; Os09g0296700 [BAD33210.1]; sucrose synthase 1 (Os06g0194900) [BAD35646.1]; P0017B12.4 or P0416A11.37 (Os06g0643800) [BAD37428.1]; Os01g0142300 [BAD61068.1]; Os11g0236100 [AAX95196.1]; Os03g0214400 [BAF11285.1]; Os03g0340500 [BAF11978.1]; Os11g0158400 [BAF27651.1]; Os12g0583000 (fragment) [BAF30163.1]
GT5 (10): starch synthase I (SsI;Os06g0160700) [AAD49850.1]; starch synthase 1 (WaxyG;Wx;Gbss1;Os06g0133000) [CCW36717.1]; soluble starch synthase II-1 (Os10g0437600) [AAK64284.1]; Os02g0807100 [AAK98690.1]; starch synthase IVa (Os01g0720600) [BAF06005.1]; Os07g0412100 [BAC21549.1]; starch synthase IVb (Os05g0533600; Ssiv-2) [AAQ82623.1]; soluble starch synthase II-2 (Ssii-2; Os02g0744700) [ACY56184.1]; starch synthase 2A (SssA2;Ssii-3;Os06g0229800) (soluble) [BAD37272.1]; soluble starch synthase II, partial (AlK) (fragment) [UNH97487.1]
GT8 (41): WSI76 water stress protein (Os07g0687900) [BAA05538.1]; Os10g0555100 [AAK15448.1]; Os03g0184300 [AAK92624.1]; Os01g0727100 [BAD87456.1]; Os10g0363100 [AAM18739.1]; Os04g0530900 [CAD41214.1]; Os04g0553800 [CAD41233.1]; Os01g0880200 [BAF06905.1]; Os07g0646800 [BAC06990.1]; Os08g0327100 [BAC22319.1]; Os03g0678800 [AAO72395.1]; OSJNBb0039C14.14 [AAP54070.1]; Os04g0636100 [CAE03016.1]; Os07g0681700 [BAC80017.1]; Os04g0517400 [CAE05448.4]; Os03g0413400 [AAS07065.1]; B1142B04.29 [BAD10126.1]; Os02g0739400 [BAD16045.1]; Os02g0745400 [BAD15546.1]; Os02g0556000 [BAD15458.1]; Os05g0426400 [AAS90653.1]; OJ1004_E02.3 [AAT01328.1]; Os02g0624400 [BAD23777.1]; Os02g0498700 [BAF08813.1]; Os09g0480400 [BAD33390.1]; Os09g0531900 [BAD33591.1]; P0690H04.40 or P0425F05.16 (Os06g0227250) [BAD37314.1]; Os06g0247000 [BAD45664.1]; Os06g0712500 (fragment) [BAD54063.1]; Os06g0727300 [BAF20550.1]; Os03g0211800 [BAF11265.1]; Os03g0300900 [BAF11775.1]; Os03g0316200 [BAF11853.1]; Os03g0330000 [BAF11921.1]; Os03g0359600 [BAF12065.1]; Os09g0531800 [BAF25670.1]; Os11g0124900 [BAF27464.1]; Os11g0592300 [BAF28554.1]; Os12g0578500 [BAF30142.1]; xylan glucuronyltransferase 3 (Gux3) [WXH59170.1]; xylan glucuronyltransferase 4 (Gux4) [WXH59171.1]
GT10 (3): glycoprotein α-1,3-L-fucosyltransferase (FUT11; Os08g0472600) [BAD09365.1]; Os12g0170600 (fragment) [BAF29291.1]; OSNPB_040432300 (Os04g0432300) [BAS89274.1]
GT13 (1): Os02g0832800 [BAD23019.1]
GT14 (13): P0445D12.4 [BAB40033.1]; Os01g0772500 [BAB89851.1]; Os01g0201100 [BAF04235.1]; OJ1172F09.8 (Os03g0145300) [AAO17353.1]; Os10g0437000 [AAP53936.1]; Os04g0301700 [CAE04680.2]; Os08g0143500 [BAD13199.1]; Os03g0692000 [AAT76988.1]; Os06g0602800 (fragment) [BAD35461.1]; Os05g0152400 [AAU44151.1]; Os03g0276900 [BAF11630.1]; Os12g0639700 [BAF30410.1]; OSNPB_110646154 (Os11g0646154) (fragment) [BAT15047.1]
GT16 (1): Os02g0798100 [BAD36053.1]
GT17 (4): Os04g0477500 [CAE05865.3]; Os02g0595100 [BAD16825.1]; Os02g0594900 [BAD16823.1]; Os12g0611900 [BAF30274.1]
GT19 (1): Os01g0752600 [BAD87183.1]
GT20 (13): Os01g0730300 [BAB21172.1]; Os01g0749400 [BAD86973.1]; Os03g0224300 [AAN52740.1]; Os08g0414700 [BAC99712.1]; Os08g0445700 [BAD09487.1]; Os05g0517200 [AAT01318.1]; Os02g0790500 (fragment) [BAD19111.1]; Os09g0397300 [BAD28781.1]; OJ1299_A11.37 [BAD33622.1]; Os05g0518600 (fragment) [AAU44253.1]; Os09g0376800 [BAF24959.1]; OSNPB_030431550 (Os03g0431550) (fragment) [BAS84819.1]; OSNPB_050518600 (Os05g0518600) (fragment) [BAS94909.1]
GT21 (1): B1417F08.3 [BAD82732.1]
GT22 (4): Os01g0580100 [BAF05318.1]; Os01g0209000 [BAB92174.1]; Os04g0544900 [CAE04348.2]; Os02g0111400 (possible fragment) [BAF07567.1]
GT24 (1): Os02g0664200 [BAD28382.1]
GT28 (5): Os01g0516700 [BAF05109.1]; Os08g0299400 [AAQ56578.1]; Os09g0423600 [BAD33425.1]; Os02g0802700 (fragment) [BAD36030.1]; OSNPB_020802700 (Os02g0802700) [BAS81430.1]
GT29 (6): CMP-NeuAc: LacNac/glycoprotein sialyltransferase (OsSTLP1;Os01g0858900) [BAB63715.1]; CMP-NeuAc: [asialofetuin] sialyltransferase (OsSTLP3;Os04g0506800) [CAD41185.1]; Os02g0118400 [BAD07616.1]; Os11g0572400 [BAF28488.1]; Os12g0151500 (OsSTLP2) [BAF29189.1]; OSNPB_020119000 (Os02g0119000) (fragment) [BAS76685.1]
GT30 (1): OJ1402_H07.14 [BAB63703.1]
GT31 (43): Os06g0176200 (b3Gt2) [BAA95824.1]; Os10g0516600 [AAK39580.1]; Os01g0877400 [BAC07321.1]; Os10g0534700 [AAM88624.1]; Os03g0803600 [AAO72371.1]; OSJNBa0071M09.15 [AAP06923.1]; Os03g0269900 [BAF11595.1]; OJ1715_A07.12 (Os07g0194800) [BAC83183.1]; Os07g0195200 [BAC83186.1]; Os08g0137300 [BAD03077.1]; Os08g0386700 [BAD05427.1]; Os03g0803900 [BAF13528.1]; Os08g0116900 [BAD33095.1]; Os05g0427200 [AAS90659.1]; Os02g0566800 [BAS79314.1]; Os02g0577300 [BAD34256.1]; OJ1316_E06.1 or OJ1715_H01.38 (Os02g0785700) [BAD19198.1]; OJ1715_H01.31 (Os02g0785200) [BAD19304.1]; OJ1715_H01.36 (Os02g0785400) [BAD19307.1]; Os02g0785000 [BAD19302.1]; Os05g0552200 [AAT39276.1]; Os05g0199500 [AAT58798.1]; Os02g0164300 [BAD25162.1]; Os02g0681100 [BAD29388.1]; Os03g0577500 [AAT76370.1]; Os03g0692500 [AAT77000.1]; OSJNBa0039E17.41 or OJ1081_G10.8 (Os09g0433300) [BAD33938.1]; Os09g0432900 [BAD33933.1]; Os09g0433000 [BAD33935.1]; Os09g0433500 [BAF25158.1]; Os06g0192400 [BAD35263.1]; Os09g0452900 [BAD38021.1]; Os06g0229200 [BAD37266.1]; Os06g0679500 [BAD45479.1]; Os01g0328900 [BAD54705.1]; Os06g0156900 [BAD69423.1]; Os03g0124100 [BAF10723.1]; Os08g0130900 [BAF22839.1]; Os12g0265400 (fragment) [BAF29552.1]; OSNPB_020517150 (Os02g0517150) (fragment) [BAS78907.1]; OSNPB_110119025 (Os11g0119025) (fragment) [BAT12437.1]; OSNPB_060302100 (Os06g0302100) (fragment) [BAS97389.1]; OSNPB_120613850 (Os12g0613850) (fragment) [BAT18070.1]
GT32 (2): Os04g0529700 [BAF15296.1]; Os07g0567300 [BAC55659.1]
GT33 (2): Os03g0180700 [AAN65437.1]; Os06g0564800 [BAF19800.1]
GT34 (8): Os02g0723200 [BAD13026.1]; Os02g0529600 [BAD25434.1]; Os03g0300000 (fragment) [BAF11767.1]; Os03g0305800 [BAF11800.1]; Os11g0546500 [BAF28429.1]; Os12g0149300 [BAF29179.1]; OSNPB_030306100 (Os03g0306100) [BAS83811.1]; OSNPB_070417800 (Os07g0417800) (fragment) [BAT01159.1]
GT35 (2): α-1,4-glucan phosphorylase (Os01g0851700) [BAB92854.1]; plastidial starch phosphorylase1 (type L) (Pho1; OsPHO1; Os03g0758100) [BAG49328.1]
GT37 (19): Os04g0449200 [CAD40860.1]; Os04g0449100 [CAD40861.1]; Os08g0334900 [BAD01766.1]; Os02g0764200 [BAD17112.1]; Os02g0763800 (probable fragment) [BAD17108.1]; Os02g0763200 [BAD17106.1]; P0486G03.36 or P0539D10.12 (Os02g0763900) [BAD17224.1]; Os02g0764400 [BAD17113.1]; P0533E11.32 (fragment) [BAD19501.1]; Os02g0275200 [BAD21846.1]; Os06g0212100 [BAD35178.1]; P0021C04.39 or P0701E03.16 (Os06g0212400) [BAD35723.1]; Os06g0211600 [BAD35174.1]; Os06g0212600 [BAD35184.1]; Os06g0211700 [BAD35175.1]; Os06g0212500 [BAD35183.1]; Os06g0212300 [BAD35721.1]; Os09g0458100 [BAD38374.1]; OSNPB_100125100 (Os10g0125100) (fragment) [BAT09715.1]
GT41 (3): P0004D12.16 (Os01g0915400) (fragment) [BAF07101.1]; Os08g0559300 [BAD10470.1]; P0483C08.45 or OSJNBa0048K16.5 (fragment) [BAD21873.1]
GT43 (10): Os06g0687900 / Os06g47340 (Irx14;GT43J;OsIRX14) [BAD46063.1]; P0011G08.41 (GT43D) [BAD61436.1]; Os10g0205300 (Gt43G) [AAM18761.1]; Os01g0675500 / Os01g48440 (Irx9L;GT43F;OsIRX9L) [BAB93325.1]; Os04g0103100 (GT43H) [CAD39333.2]; OSJNBb0059K02.10 (GT43I) (Os04g0650366) [CAE04500.1]; Os07g0694400 / Os07g49370 (Irx9;GT43C;OsIRX9) [BAC84059.1]; Os05g0123100 (GT43A) [AAS72361.1]; Os05g0559600 (GT43E) [AAT85103.1]; Os03g0287800 (GT43B) [BAF11694.1]
GT47 (41): Os10g0180000 [AAL76189.1]; Os01g0811400 [BAD68245.1]; Os01g0921300 [BAB86176.1]; P0015E04.35 or P0015E04.22 [BAD44823.1]; Os10g0553600 [AAG13471.2]; Os01g0926400 [BAB89668.1]; Os01g0926600 [BAB89669.1]; Os01g0926700 [BAB89670.1]; OSJNBb0011A08.3 or OSJNBa0013H08.8 (Os10g0459300) [AAK54285.1]; Os10g0458900 [AAK54291.1]; Os01g0640600 [BAD68851.1]; Os10g0459700 [AAM93699.1]; Os10g0459600 [AAM94555.1]; Os04g0574100 [BAF15530.1]; Os04g0109900 [CAD39435.1]; Os03g0107900 [BAF10611.1]; Os03g0144300 [AAO17347.1]; Os03g0144500 [AAO17348.1]; Os03g0144800 [BAF10859.1]; Os07g0567000 [BAC55656.1]; Os04g0398600 [CAE05162.1]; Os04g0670600 [CAE02830.1]; Os07g0188700 [BAC83913.1]; Os08g0438600 [BAD09870.1]; Os02g0187200 [BAD15452.1]; OJ1004_A05.38 [BAD19700.1]; OSJNBb0003H22.12 (Os02g0520750) [BAD26319.1]; Os06g0638300 [BAF20066.1]; Os01g0107700 [BAD44851.1]; Os06g0342000 [BAD61554.1]; Os03g0174300 [BAF11040.1]; Os03g0324700 [BAF11894.1]; Os06g0680900 [BAF20288.1]; Os11g0128000 [BAF27478.1]; Os12g0124400 [BAF29059.1]; OSNPB_010723050 (Os01g0723050) (fragment) [BAS74102.1]; OSNPB_060638300 (Os06g0638300) (fragment) [BAS98782.1]; OSNPB_120224400 (Os12g0224400) (fragment) [BAT16390.1]; OSNPB_070562051 (Os07g0562051) (fragment) [BAT02143.1]; OSNPB_120572700 (Os12g0572700) [BAT17754.1]; xylan synthase 3 (Xys3) [WXH59165.1]
GT48 (13): Os06g0112800 (fragment) [BAD67750.1]; P0007F06.10 or P0485G01.2 [BAB84371.1]; OJ1029_F04.4 (fragment) [BAB89139.1]; Os01g0754200 [BAB89687.1]; Os01g0532900 (fragment) [BAB90325.1]; OJ1619_F12.14 (possible fragment) [BAB90326.1]; OJ1015F07.18 (fragment) [AAM19120.1]; Os03g0119500 (fragment) [AAO15292.1]; Oj1149_c1224 [BAD23015.1]; Os06g0728800 [BAD62105.1]; Os06g0182300 [BAD72533.1]; OSNPB_020247000 (Os02g0247000) (fragment) [BAS77880.1]; OSNPB_030128200 (Os03g0128200) (fragment) [BAS82101.1]
GT50 (2): Os03g0670200 [AAT85302.1]; OSNPB_030670200 (Os03g0670200) (fragment) [BAS85680.1]
GT57 (2): Os07g0164500 [BAC79743.1]; Os02g0688500 [BAD07664.1]
GT58 (1): OsJ_00555 [BAB64783.1]
GT59 (1): Os04g0503700 [CAE02936.2]
GT61 (27): xylan α-1,3-L-arabinofuranosyltransferase (OsXAT3; Os03g0567600 or Os03g37010) [AAK50581.1]; Os04g0196600 [CAE03693.2]; Os10g0492200 [AAG13551.1]; Os01g0119100 [BAF03778.1]; Os01g0118600 [BAF03775.1]; Os01g0956200 [BAB90790.1]; Os01g0119000 [BAB17150.1]; Os01g0118400 [BAF03774.1]; bifunctional UDP-Xyl: xylan 2-O-xylosyltransferase 1 / UDP-LAraf: xylan 2-O-arabinosyltransferase 1 (OsXXAT1; LOC_Os01g31370; Os01g0498300) [BAF05039.1]; Os01g0118700 [BAB17148.1]; [N-glycan] β-1,2-xylosyltransferase (RCN11;Xt;Os08g0503800) [BAD09279.1]; Os02g0135500 [BAD10097.1]; Os02g0327700 [BAD16025.1]; Os02g0331200 [BAD15603.1]; xylan β-1,4-xylosyltransferase (XAX1; OsGT61-1; LOC_Os02g22380; Os02g0329800) [BAD15800.1]; UDP-LAraf: xylan α-1,3-L-arabinofuranosyltransferase (Xat2; OsXAT2; Os02g22480 or Os02g0330200) [BAD15592.1]; Os07g0657400 [BAD31097.1]; Os06g0470000 [BAD35388.1]; UDP-Xyl: xylan arabinosyl 2-O-xylosyltransferase 1 (Xaxt1; OsXAXT1; Os06g0475400) [BAD35293.1]; Os06g0707200 [BAD53817.1]; UDP-Xyl: xylan β-1,2-O-xylosyltransferase 1 (OsXYXT1; Os06g0707000) [BAD53816.1]; UDP-Xyl: xylan 2-O-xylosyltransferase 2 (OsXYXT2; LOC_Os05g32544; Os05g0391600 [AAV31256.1]; Os06g0311000 [BAD61765.1]; Os11g0575500 (fragment) [BAF28497.1]; Os12g0238900 [BAF29489.1]; OSNPB_060246400 (Os06g0246400) (fragment) [BAS97029.1]; OSNPB_080446550 (Os08g0446550) (fragment) [BAT05670.1]
GT64 (3): Os03g0684500 [AAK14423.1]; Os05g0540000 [AAT58698.1]; P0018H04.8 (Os06g0705000) [BAD53800.1]
GT66 (2): Os04g0675500 [CAE03243.1]; Os05g0519900 [AAT69659.1]
GT75 (4): UDP-Glc: protein transglucosylase / UDP-L-arabinopyranose mutase (Os03g0599800;Rgp1;Uam1) [AAN08217.1]; UDP-Glc: protein transglucosylase / UDP-L-arabinopyranose mutase (Os07g0604800;Uam3) [BAC83877.1]; Os04g0660400 (Rgp2;Uam2) [BAF16057.1]; Os07g0656400 [BAF22417.1]
GT76 (1): Os12g0498700 [BAF29832.1]
GT77 (19): Os01g0920700 [BAB86120.1]; Os01g0921000 [BAB86123.1]; Os03g0849900 [AAO37937.1]; P0678F11.26 [BAB86119.1]; Os03g0849800 [AAO37940.1]; Os08g0530100 [BAD09019.1]; Os01g0921100 [BAB86124.1]; Os07g0294800 [BAC57756.1]; Os04g0585400 [CAE03761.2]; Os07g0587100 [BAC83249.1]; Os03g0731800 [AAT77895.1]; P0022D06.1 [AAU03099.1]; Os05g0386900 [AAV31334.1]; Os03g0586300 [AAT76325.1]; Os03g0129500 [AAN17394.1]; Os02g0686300 [BAF09683.1]; OSNPB_010920700 (Os01g0920700) [BAS75932.1]; OSNPB_010920800 (Os01g0920800) (fragment) [BAS75935.1]; OSNPB_040585400 (Os04g0585400) [BAS90698.1]
GT95 (4): Os01g0272600 [BAF04624.1]; Os05g0386000 [BAF17332.1]; Os06g0180000 (fragment) [EAZ36031.1]; OSNPB_040226400 (Os04g0226400) (fragment) [BAS88203.1]
GT96+GT96 (1): Os01g0904500 [BAF07038.1]
GT106 (28): Os02g0158800 [BAF07873.1]; Os12g0174100 [EEE52851.1]; Os09g0412200 [BAF25069.1]; Os05g0451900 [BAS94330.1]; Os09g0442900 [BAT08314.1]; Os03g0328100 [BAS84008.1]; Os06g0284200 [BAS97262.1]; Os02g0726500 [BAS80701.1]; Os03g0169000 [BAS82508.1]; Os04g0563000 [BAS90491.1]; Os08g0554050 [BAT06623.1]; Os12g0190100 [BAT16200.1]; Os06g0545900 [BAS98150.1]; Os12g0425600 [BAT16914.1]; Os11g0481200 [BAT14034.1]; Os01g0841200 (fragment) [BAS75157.1]; Os06g0219400 (fragment) [BAS96814.1]; Os06g0687400 (fragment) [BAS99202.1]; unnamed protein product (fragment) [BAG93245.1]; Os01g0851100 (fragment) [BAS75248.1]; Os08g0537900 [BAT06459.1]; Os11g0176300 (fragment) [BAT12917.1]; Os01g0168600 (fragment) [BAS70595.1]; Os04g0551300 (fragment) [BAS90382.1]; Os06g0502800 (fragment) [BAS97932.1]; Os09g0475500 (fragment) [BAT08600.1]; Os05g0132500 (fragment) [BAS92126.1]; F-box and DUF domain-containing protein [USI00226.1]
GT116 (10): OSNPB_010304300 (Os01g0304300) [BAS71745.1]; OSNPB_050531500 (Os05g0531500) [BAS95038.1]; unnamed protein product [BAG86914.1]; OSNPB_060724300 (Os06g0724300) [BAS99570.1]; OSNPB_010749100 (Os01g0749100) [BAS74344.1]; OSNPB_030769050 (Os03g0769050) [BAS86575.1]; OSNPB_050531500 (Os05g0531500) (fragment) [BAS95039.1]; unnamed protein product (fragment) [BAG91784.1]; OSNPB_110198100 (Os11g0198100) (fragment) [BAT13057.1]; OSNPB_010210400 (Os01g0210400) [BAS70982.1]
GTnc (28): Os04g0578800 [CAE03259.1]; Os07g0572600 [BAD31871.1]; Os06g0727900 [BAF20553.1]; Os08g0121900 [BAD10589.1]; OsJ_01003 [EEE54181.1]; ORF [BAA96586.1]; Os10g0456400 [BAF26668.1]; Os07g0633600 [BAF22289.1]; OsJ_03795 [EAZ13871.1]; Os01g0283000 [BAF04676.1]; unknown protein (P0007d08.32) [BAD09537.1]; OSJNBb0056F09.13 (Osjnbb0056f09.13) [CAE01750.2]; unknown protein (P0698a10.29) [BAD82090.1]; Os01g0875800 [BAF06880.1]; expressed protein (Osjnba0079g12.23) [AAT77886.1]; Osjnba0083m16.22 [BAD52800.1]; Osjnba0083m16.25 [BAD52801.1]; Os02g0327500 (P0622f08.2) [BAD16024.1]; unknown protein (P0468g03.24) [BAD54008.1]; OSJNBa0035M09.18 (Osjnba0035m09.18) [CAE02134.2]; Os06g0661900 (Osjnbb0065c04.8) [BAD45851.1]; unknown protein (P0494d11.22) [BAD03434.1]; unknown protein (Oj1077_e05.12) [BAD27611.1]; LOC_Os03g44580 [AAU89203.1]; unknown protein (P0431h09.29) [BAD81809.1]; unknown protein (P0455f03.29) [BAC84337.1]; Osjnba0001o14.15 [AAK20046.1]; Os10g0546200 [BAF27128.2]
GTnc+GTnc (1): Os02g0806500 [BAH91922.1]
PL1 (13): Os10g0457200 [AAP54096.1]; Os01g0546800 [BAB89233.1]; P0506B12.38 or P0506B12.27 (Os01g0837100) [BAB89755.1]; Os04g0137100 [CAD39411.1]; P0475A09.12 or P0436b05.39 (Os08g0286100) [BAD01325.1]; Os02g0214400 [BAD25039.1]; Os06g0583900 [BAD68734.1]; Os06g0144200 [BAF18695.1]; Os06g0144900 [BAD68407.1]; Os05g0293500 [BAF17020.1]; Os06g0145100 [BAF18700.1]; Os06g0584000 [BAF19860.1]; OSNPB_040137100 (Os04g0137100) (fragment) [BAS87742.1]
PL4 (4): Os08g0554100 [BAD09141.1]; Os08g0554300 [BAF24379.1]; Os11g0134100 [BAF27519.1]; Os12g0131900 [BAF29096.1]
CE8 (46): Os01g0254300 [BAA84618.1]; P0702f03.21 (Os01g0234300) [BAA96597.1]; P0682B08.5 (Os01g0300100) [BAB60935.1]; Os10g0407000 [AAK98683.1]; Os01g0788400 [BAF06394.1]; Os01g0634600 [BAB90734.1]; Os01g0743200 [BAB91933.1]; Os01g0311800 [BAB92764.1]; Os04g0438400 [CAD40826.1]; Os04g0553500 [CAD41229.2]; Os04g0458900 [CAD40902.1]; Os01g0880300 [BAC06227.1]; Os07g0691100 [BAC16045.1]; Os07g0655600 [BAF22412.1]; Os03g0399000 [AAP12941.1]; Os04g0641200 [CAE05961.1]; Os07g0675100 [BAC83543.1]; Os08g0220400 [BAD03514.1]; OJ1743_B12.12 (Os02g0688400) [BAD07663.1]; Os08g0450100 [BAD08731.1]; Os08g0450200 [BAD08732.1]; Os02g0783000 [BAF10236.1]; Os05g0361500 [AAT38097.1]; Os02g0288100 [BAD21719.1]; Os07g0607400 [BAD32030.1]; Os05g0521600 [AAT77267.1]; Os09g0433700 [BAD33558.1]; Os06g0193200 [BAD35273.1]; Os01g0312500 [BAD45460.1]; Os09g0571100 [BAD46605.1]; Os11g0172100 [BAF27712.1]; Os11g0192400 [AAX95212.1]; Os03g0300500 [BAF11772.1]; Os03g0309400 (OsPme1) [BAF11826.1]; Os11g0683700 [BAF28827.1]; Os11g0683800 [AZH81164.1]; Os12g0563700 [BAF30058.1]; Os11g0659600 (fragment) [BAG97915.1]; OSNPB_040513301 (Os04g0513301) (fragment) [BAS90058.1]; OSNPB_010234499 (Os01g0234499) (fragment) [BAS71207.1]; OSNPB_090545525 (Os09g0545525) (fragment) [BAT09247.1]; OSNPB_110659700 (Os11g0659700) (fragment) [BAT15130.1]; OSNPB_110570950 (Os11g0570950) (fragment) [BAT14526.1]; OSNPB_110570700 (Os11g0570700) (fragment) [BAT14525.1]; OSNPB_080206950 (Os08g0206950) [BAT04313.1]; OSNPB_090545600 (Os09g0545600) (fragment) [BAT09249.1]
CE11 (1): Os03g0223900 [AAN52736.1]
CE13 (11): Os10g0550500 [AAG13483.1]; Os01g0974500 [BAD87837.1]; Os01g0319000 [BAB62609.1]; Os01g0892400 [BAD87540.1]; Os01g0892500 [BAD87541.1]; Os01g0892600 [BAD87542.1]; Os07g0634600 [BAC10030.1]; Os04g0602500 [BAF15687.1]; Os02g0702400 [BAD07550.1]; Os05g0111900 (fragment) [BAF16362.1]; OSNPB_050111900 (Os05g0111900) (fragment) [BAS91931.1]
AA1 (34): OSNPB_010842400 (Os01g0842400) [BAS75167.1]; OSNPB_010850800 (Os01g0850800) [BAS75245.1]; OSNPB_010842400 (Os01g0842400) (fragment) [BAS75168.1]; OSNPB_010827300 (Os01g0827300) [BAS75026.1]; OSNPB_010842500 (Os01g0842500) [BAS75169.1]; OSNPB_010843800 (Os01g0843800) (fragment) [BAS75181.1]; OSNPB_020749700 (Os02g0749700) [BAS80935.1]; OSNPB_010850700 (Os01g0850700) [BAS75243.1]; OSNPB_010374600 (Os01g0374600) [BAS72198.1]; OSNPB_010850550 (Os01g0850550) [BAS75242.1]; OSNPB_010634500 (Os01g0634500) [BAS73323.1]; OSNPB_030273200 (Os03g0273200) [BAS83490.1]; OSNPB_010850700 (Os01g0850700) (fragment) [BAS75244.1]; OSNPB_030297900 (Os03g0297900) [BAS83738.1]; OSNPB_070101000 (Os07g0101000) [BAS99676.1]; OSNPB_110264000 (Os11g0264000) [BAT13514.1]; OSNPB_070510833 (Os07g0510833) (fragment) [BAT01710.1]; OSNPB_050458600 (Os05g0458600) [BAS94388.1]; OSNPB_110641800 (Os11g0641800) [BAT15014.1]; OSNPB_110108650 (Os11g0108650) (fragment) [BAT12339.1]; OSNPB_110708100 (Os11g0708100) (fragment) [BAT15428.1]; OSNPB_110108700 (Os11g0108700) (fragment) [BAT12340.1]; OSNPB_050458600 (Os05g0458600) (fragment) [BAS94389.1]; OSNPB_110696900 (Os11g0696900) [BAT15353.1]; OSNPB_120108000 (Os12g0108000) [BAT15521.1]; OSNPB_110641500 (Os11g0641500) [BAT15010.1]; OSNPB_050458500 (Os05g0458500) [BAS94387.1]; OSNPB_070119700 (Os07g0119700) (fragment) [BAS99838.1]; OSNPB_100346300 (Os10g0346300) [BAT10439.1]; OSNPB_100437400 (Os10g0437400) (fragment) [BAT11002.1]; OSNPB_050458300 (Os05g0458300) [BAS94385.1]; OSNPB_120258700 (Os12g0258700) [BAT16580.1]; OSNPB_120259800 (Os12g0259800) [BAT16581.1]; OSNPB_120257600 (Os12g0257600) [BAT16573.1]
AA5 (5): OSNPB_030258900 (Os03g0258900) [BAS83341.1]; OSNPB_010677000 (Os01g0677000) [BAS73665.1]; OSNPB_050559000 (Os05g0559000) [BAS95299.1]; OSNPB_050559000 (Os05g0559000) (fragment) [BAS95300.1]; OSNPB_110169700 (Os11g0169700) [BAT12855.1]
AA6 (5): Os01g0784800 [ACU78066.1]; OSNPB_030748500 (Os03g0748500) [BAS86381.1]; OSNPB_050501300 (Os05g0501300) [BAS94766.1]; OSNPB_100436800 (Os10g0436800) [BAT10990.1]; OSNPB_080139200 (Os08g0139200) [BAT03771.1]
CBM18 (1): Os04g0493600 (partial) [CAD41541.1]
CBM18+CBM18+CBM18+CBM18 (1): Os04g0173800 (lectin) [CAE02233.1]
CBM18+GH19 (9): chitinase (Chia2b;Cht4;Os04g0493400) [CAD41540.2]; chitinase (Cht1;Chia1a;Cht-1;P0017G10.4;P0548E04.24;Os06g0726200) [BAA03749.1]; chitinase (Cht3;Chia1c;Cht-3;Os06g0726100) [BAA03751.1]; chitinase (Cht2;OsChia1b;Cht-2;Os05g0399300;RCC2) [BAA03750.1]; chitinase (Chia4a;Os04g0494100) [BAC76691.1]; chitinase (Cht7;ChiA1d;Os05g0399700) [BAC76690.1]; chitinase (Os03g0418000; Cht12, RCH10) [AAP44624.1]; Os02g0605900 [BAD19330.1]; Os05g0399400 (Cht9) [AAU10806.1]
CBM20 (4): Os01g0856900 [BAB63700.1]; Os05g0446900 [AAU10756.1]; Os08g0323600 [BAD33523.1]; Os12g0297500 [BAF29632.1]
CBM20+CBM20+GH77 (1): Os07g0662900 [BAC22431.1]
CBM22 (1): OSNPB_050298700 (Os05g0298700) (fragment) [BAS93212.1]
CBM22+GH10 (4): Os01g0134900 [BAB64626.1]; Os01g0134800 [BAB64624.1]; Os03g0672900 [AAP03380.1]; Os05g0319900 [AAV44125.1]
CBM43 (18): Os10g0347000 [AAK92657.1]; Os01g0763900 [BAD87138.1]; Os01g0631500 [BAB90413.1]; Os07g0633100 [BAC79900.1]; Os07g0600700 [BAC15512.1]; Os01g0243700 [BAF04480.1]; Os04g0612100 [BAF15757.1]; Os07g0149900 [BAC82904.1]; Os03g0756300 [AAR01676.1]; OSJNBa0096I06.29 (Os03g0833600) [AAR88597.1]; Os08g0135500 [BAD16304.1]; Os05g0512600 [AAT44149.1]; Os05g0581900 [AAT44199.1]; OJ1126_B06.13 or P0654A08.44 [BAD22908.1]; Os03g0421800 [AAT85022.1]; P0473H04.16 [BAD45386.1]; Os06g0537700 [BAD54322.1]; OSNPB_090560850 (Os09g0560850) (fragment) [BAT09403.1]
CBM45+CBM45 (1): Os06g0498400 [BAF19613.1]
CBM45+CBM45+GH13 (1): Os01g0715400 [CAX01333.1]
CBM48 (9): Os03g0856400 [BAF13863.1]; Os04g0401300 [BAF14601.1]; Os03g0686900 [ABF98262.1]; OSNPB_020135900 (Os02g0135900) [BAS76865.1]; OSNPB_020135900 (Os02g0135900) [BAS76864.1]; OSNPB_080379300 (Os08g0379300) (fragment) [BAT05218.1]; OSNPB_080379300 (Os08g0379300) [BAT05217.1]; OSNPB_080379300 (Os08g0379300) [BAT05219.1]; RNG2 [WDW32528.1]
CBM48+GH13 (7): branching enzyme (Sbe4; BEIIa; OsBEIIa) [ACY56142.1]; pullulanase (OsPul; R-enzyme; Os04g0164900) [BAA28632.1]; isoamylase 1 (Isa1; OsISA1; Su1; Sugary-1; Os08g0520900) [BAC75533.1]; starch-branching enzyme 1 (Sbe1; Rbe1; BEI; OsBEI; Os06g0726400) [BAF20543.1]; isoamylase 3 (OsISA3; Os09g0469400) [BAD19754.1]; Os02g0528200 (Rbe3) [BAD25601.1]; Os05g0393700 (OsISA2) [AAT93894.1]
CBM49 (1): OSNPB_060283151 (Os06g0283151) (fragment) [BAS97257.1]
CBM50 (5): OSNPB_020681632 (Os02g0681632) [BAS80304.1]; OSNPB_010546000 (Os01g0546000) (fragment) [BAS72596.1]; OSNPB_010783000 (Os01g0783000) [BAS74661.1]; OSNPB_110557500 (Os11g0557500) (fragment) [BAT14456.1]; OSNPB_060625200 (Os06g0625200) (fragment) [BAS98691.1]
CBM50+CBM50 (3): Os11g0548600 (OsJ_34203) [EEE52255.1]; chitin elicitor binding protein (CEBiP;OsCEBiP;Os03g0133400) [BAF10789.1]; OSNPB_090548200 (Os09g0548200) [BAT09272.1]
CBM53+CBM53+CBM53+GT5 (2): starch synthase IIIa (Ssiii-1;SSIIIa;Os04g0624600) [CAE03512.1]; Os08g0191433 (OSJNBa0056O06.4) (Ssiii-2) [BAD05589.1]
CBM95+GT92 (3): Os06g0624700 [EAZ37686.1]; Os02g0712500 [BAF09821.1]; Os06g0328800 [BAF19447.1]
CBMnc (20): OSNPB_020232500 (Os02g0232500) [BAS77792.1]; OSNPB_010140400 (Os01g0140400) [BAS70312.1]; OSNPB_040291900 (Os04g0291900) [BAS88426.1]; OSNPB_040616400 (Os04g0616400) [BAS91014.1]; OSNPB_010769700 (Os01g0769700) [BAS74539.1]; OSNPB_040616300 (Os04g0616300) [BAS91012.1]; OSNPB_030333200 (Os03g0333200) [BAS84051.1]; OSNPB_050257100 (Os05g0257100) (fragment) [BAS93052.1]; OSNPB_050258400 (Os05g0258400) (fragment) [BAS93057.1]; OSNPB_080202300 (Os08g0202300) [BAT04267.1]; OSNPB_050261700 (Os05g0261700) (fragment) [BAS93058.1]; OSNPB_080203600 (Os08g0203600) [BAT04281.1]; OSNPB_070147600 (Os07g0147600) (fragment) [BAT00060.1]; OSNPB_090345300 (Os09g0345300) [BAT07603.1]; OSNPB_050305000 (Os05g0305000) (fragment) [BAS93260.1]; OSNPB_080203700 (Os08g0203700) [BAT04283.1]; OSNPB_080203400 (Os08g0203400) [BAT04277.1]; OSNPB_060167500 (Os06g0167500) [BAS96348.1]; OSNPB_050263100 (Os05g0263100) [BAS93060.1]; leucine-rich repeat receptor kinase-type protein (St1) [AKM05664.1]
CBMnc+CBMnc (3): OSNPB_010140400 (Os01g0140400) [BAS70311.1]; OSNPB_070501800 (Os07g0501800) [BAT01647.1]; OSNPB_070147600 (Os07g0147600) [BAT00059.1]
CBMnc+CBMnc+CBM22+CBM22+GH10 (1): Os07g0456700 [BAC57375.2]
CBMnc+GH10 (5): Os10g0351600 [BAF26328.1]; Os10g0351700 [BAF26329.1]; Os03g0201800 [BAF11214.1]; OSNPB_030201901 (Os03g0201901) [BAS82830.1]; OSNPB_030201500 (Os03g0201500) [BAS82824.1]
CBMnc+GH5+CBMnc+GH5+CBMnc+GH5 (1): Os10g0370800 [AAM08620.1]